Organism: Mola mola. Proteins placed by automatic annotation (unreviewed entries).

Other members. Genes: ENSMMOG00000014518.1 (A0A3Q3XA80), ENSMMOG00000015594.1 (A0A3Q4BK87), ENSMMOG00000018588.1 (A0A3Q4BSR4)

Pathway: glycogen metabolism (glycan biosynthesis) in Mola mola.
